Organism: Homo sapiens
Evidence: text mining, prediction, high-throughput screens or automatic expansion of pathway diagrams; not curated as such by hand

Text-mined or predicted regulation:
1. Transcription factors without a cited paper, each regulates transcription of [this gene product]: CEBPA, EGR1, ETS1, FOS, GATA3, HNF4A, MITF, SPI1 [PAZAR, DoRothEA confidence D]; GLYR1 [ReMap, DoRothEA confidence D]; NRF1 [ENCODE-proximal]; TFAP2C [HOCOMOCO, PAZAR, DoRothEA confidence C]

Target: CSE1L
Identifier: P55060
Protein name: Exportin-2